Lj1g3v3402230 targets
Lotus japonicus, PlantRegMap

Method: promoter scan with the factor's binding motif, no further support

Genes with the motif in their promoter (738):
Lj2g3v1389570, Lj3g3v2910770, Lj2g3v1196690, Lj0g3v0199019, Lj0g3v0010789, Lj0g3v0121789, Lj0g3v0094089, Lj0g3v0206509, Lj3g3v0681770, Lj2g3v0250110, Lj0g3v0270139, Lj0g3v0014299, Lj2g3v0636910, Lj5g3v1203300, Lj1g3v0249970, Lj4g3v2139570, Lj2g3v2088000, Lj5g3v2111970, Lj3g3v2414300, Lj0g3v0039249, Lj0g3v0257729, Lj3g3v2746120, Lj1g3v0464530, Lj0g3v0035329, Lj1g3v0267440,
Lj1g3v3530540, Lj2g3v1550220, Lj2g3v1659310, Lj2g3v1549820, Lj0g3v0242519, Lj0g3v0073189, Lj4g3v2215400, Lj6g3v2006650, Lj0g3v0088529, Lj1g3v1219080, Lj0g3v0263139, Lj5g3v0841190, Lj3g3v2888590, Lj4g3v0486290, Lj1g3v0765570, Lj0g3v0082559, Lj5g3v0842420, Lj0g3v0263589, Lj2g3v0571620, Lj6g3v1966450, Lj4g3v2990110, Lj2g3v1455450, Lj0g3v0102959, Lj4g3v3099600, Lj0g3v0263629,
Lj3g3v3486830, Lj3g3v2888220, Lj4g3v2861680, Lj0g3v0007879, Lj0g3v0015089, Lj0g3v0075819, Lj0g3v0069219, Lj3g3v0043080, Lj0g3v0178379, Lj2g3v0561240, Lj1g3v2297610, Lj3g3v2661160, Lj4g3v0216600, Lj0g3v0054589, Lj4g3v0962200, Lj4g3v0287320, Lj0g3v0103539, Lj3g3v2340990, Lj0g3v0112979, Lj2g3v2087670, Lj3g3v1876270, Lj0g3v0193509, Lj2g3v1648060, Lj6g3v0326230, Lj0g3v0156559,
Lj0g3v0110359, Lj0g3v0103519, Lj6g3v0056700, Lj3g3v1664620, Lj1g3v3254660, Lj1g3v2140870, Lj6g3v1048900, Lj0g3v0191359, Lj6g3v1752920, Lj0g3v0230199, Lj4g3v1335520, Lj0g3v0284659, Lj0g3v0281999, Lj3g3v1061170, Lj3g3v1788850, Lj0g3v0070449, Lj1g3v0593730, Lj4g3v2949850, Lj0g3v0163929, Lj5g3v0746840, Lj3g3v2661180, Lj0g3v0014369, Lj3g3v2315550, Lj0g3v0171859, Lj4g3v0280940,
Lj1g3v5035010, Lj2g3v2795610, Lj4g3v2214890, Lj5g3v1004230, Lj2g3v1988890, Lj0g3v0129519, Lj4g3v0496800, Lj4g3v3014500, Lj4g3v0282220, Lj4g3v1328910, Lj6g3v1825330, Lj2g3v3248950, Lj3g3v0966030, Lj6g3v0920010, Lj2g3v1455420, Lj0g3v0078559, Lj1g3v2582350, Lj0g3v0180799, Lj1g3v3646420, Lj3g3v0937920, Lj4g3v2501620, Lj1g3v1363230, Lj0g3v0060649, Lj3g3v2661210, Lj0g3v0007719,
Lj3g3v2995780, Lj5g3v1015730, Lj0g3v0186459, Lj5g3v1697100, Lj0g3v0032599, Lj3g3v3363310, Lj5g3v0508180, Lj0g3v0067899, Lj0g3v0114959, Lj0g3v0192619, Lj1g3v4931110, Lj0g3v0187939, Lj0g3v0092239, Lj0g3v0154439, Lj2g3v1068380, Lj2g3v3088180, Lj5g3v0747110, Lj0g3v0280869, Lj6g3v1078230, Lj6g3v2045730, Lj0g3v0131589, Lj0g3v0033849, Lj5g3v1358150, Lj3g3v3386780, Lj2g3v1549830,
Lj6g3v1318650, Lj6g3v1931810, Lj0g3v0180209, Lj4g3v0386050, Lj4g3v2785680, Lj0g3v0054609, Lj4g3v2742990, Lj0g3v0081559, Lj4g3v1330550, Lj5g3v1004150, Lj0g3v0164589, Lj0g3v0018299, Lj4g3v2405400, Lj2g3v0914270, Lj2g3v0911950, Lj6g3v0110760, Lj5g3v0724400, Lj0g3v0180999, Lj0g3v0282659, Lj0g3v0186919, Lj0g3v0150859, Lj2g3v1436960, Lj4g3v0094900, Lj0g3v0116039, Lj0g3v0184839,
Lj6g3v1878800, Lj5g3v0941930, Lj0g3v0143849, Lj5g3v0900760, Lj5g3v1696930, Lj0g3v0081459, Lj0g3v0161899, Lj6g3v1590800, Lj6g3v1149690, Lj1g3v0725770, Lj1g3v3023540, Lj0g3v0094079, Lj0g3v0148289, Lj2g3v1550360, Lj0g3v0124679, Lj6g3v1655330, Lj4g3v0280970, Lj2g3v0776820, Lj0g3v0177429, Lj0g3v0182159, Lj0g3v0181009, Lj5g3v1774990, Lj0g3v0015029, Lj4g3v0462550, Lj3g3v0966540,
Lj3g3v0394910, Lj3g3v3376150, Lj0g3v0177239, Lj0g3v0256299, Lj0g3v0241919, Lj1g3v2312940, Lj3g3v2661170, Lj3g3v1145780, Lj3g3v2769440, Lj0g3v0200209, Lj3g3v1993750, Lj0g3v0151719, Lj0g3v0079619, Lj0g3v0267629, Lj4g3v0135650, Lj0g3v0241989, Lj1g3v2126150, Lj2g3v3319430, Lj0g3v0165099, Lj3g3v2768240, Lj0g3v0206119, Lj6g3v2116820, Lj5g3v0616110, Lj2g3v1980800, Lj5g3v1497970,
Lj2g3v1472970, Lj2g3v0621130, Lj0g3v0226589, Lj4g3v0363510, Lj1g3v0592080, Lj3g3v2982850, Lj3g3v3527430, Lj0g3v0113449, Lj0g3v0200749, Lj0g3v0198279, Lj0g3v0288369, Lj1g3v3458480, Lj4g3v0496790, Lj1g3v4753310, Lj0g3v0218849, Lj0g3v0279669, Lj1g3v3218140, Lj2g3v0345050, Lj0g3v0159789, Lj2g3v1659650, Lj0g3v0202809, Lj4g3v0620330, Lj0g3v0066079, Lj2g3v2087980, Lj4g3v2313630,
Lj5g3v0962450, Lj3g3v1896460, Lj0g3v0015269, Lj0g3v0270799, Lj1g3v0640830, Lj1g3v1527630, Lj5g3v0391460, Lj0g3v0000289, Lj1g3v3948220, Lj1g3v3354240, Lj0g3v0186469, Lj6g3v2006500, Lj1g3v0548010, Lj1g3v4917520, Lj5g3v1529930, Lj0g3v0062109, Lj4g3v0472820, Lj1g3v0913340, Lj1g3v3918170, Lj1g3v0411430, Lj5g3v1887310, Lj5g3v0296170, Lj5g3v1146300, Lj1g3v3767110, Lj5g3v1427660,
Lj2g3v0766750, Lj0g3v0071329, Lj4g3v1332820, Lj1g3v1218950, Lj0g3v0229449, Lj0g3v0141609, Lj3g3v0548540, Lj0g3v0284689, Lj1g3v3718120, Lj1g3v4763970, Lj5g3v1697090, Lj3g3v2575640, Lj2g3v0766740, Lj4g3v0668330, Lj2g3v0855260, Lj1g3v1809930, Lj5g3v1131950, Lj1g3v0365280, Lj0g3v0035089, Lj0g3v0241929, Lj0g3v0193699, Lj0g3v0175079, Lj0g3v0277239, Lj1g3v3753750, Lj0g3v0159899,
Lj5g3v1597280, Lj6g3v1372000, Lj0g3v0081119, Lj0g3v0138739, Lj4g3v2949830, Lj5g3v0615860, Lj4g3v2120440, Lj0g3v0208319, Lj4g3v0770780, Lj0g3v0022709, Lj3g3v0948500, Lj2g3v1455090, Lj1g3v3358600, Lj2g3v0922630, Lj0g3v0142289, Lj0g3v0143119, Lj6g3v2043000, Lj1g3v4484120, Lj3g3v0755200, Lj2g3v0777060, Lj3g3v3376160, Lj1g3v2580640, Lj1g3v0003110, Lj1g3v2728160, Lj0g3v0042859,
Lj1g3v4485320, Lj4g3v1330070, Lj4g3v2827910, Lj1g3v4752760, Lj0g3v0034039, Lj4g3v3002420, Lj6g3v1880360, Lj6g3v1914600, Lj2g3v1732380, Lj0g3v0097889, Lj0g3v0011989, Lj1g3v4918620, Lj3g3v2437620, Lj0g3v0196079, Lj3g3v0397270, Lj4g3v2990120, Lj0g3v0112259, Lj5g3v0091580, Lj0g3v0039879, Lj4g3v1512530, Lj0g3v0087169, Lj2g3v2447110, Lj0g3v0003549, Lj6g3v0961590, Lj0g3v0013179,
Lj1g3v1991490, Lj0g3v0032719, Lj0g3v0104459, Lj0g3v0239059, Lj6g3v1878790, Lj0g3v0195079, Lj3g3v1652430, Lj3g3v0786220, Lj1g3v3918020, Lj1g3v3315210, Lj5g3v1999150, Lj2g3v3245750, Lj1g3v2012960, Lj1g3v3406620, Lj6g3v1093320, Lj1g3v3458740, Lj3g3v0290250, Lj4g3v1202130, Lj0g3v0059439, Lj0g3v0124789, Lj3g3v1810490, Lj3g3v1487000, Lj4g3v1683110, Lj3g3v0828250, Lj3g3v1775170,
Lj1g3v2096020, Lj0g3v0047039, Lj0g3v0090639, Lj2g3v2103080, Lj2g3v1695350, Lj5g3v0841330, Lj2g3v1014460, Lj4g3v0462650, Lj0g3v0215979, Lj1g3v3975180, Lj0g3v0175999, Lj3g3v3067920, Lj5g3v2260730, Lj1g3v2296320, Lj3g3v0708090, Lj0g3v0015069, Lj5g3v0553300, Lj0g3v0192319, Lj3g3v0937910, Lj5g3v1117140, Lj4g3v1535160, Lj2g3v0635560, Lj0g3v0093359, Lj1g3v1650230, Lj0g3v0157819,
Lj4g3v2821270, Lj4g3v2539190, Lj1g3v3343840, Lj0g3v0067139, Lj3g3v0819880, Lj4g3v0166100, Lj0g3v0157029, Lj1g3v0524380, Lj0g3v0032849, Lj5g3v0553290, Lj1g3v0808640, Lj1g3v2610290, Lj1g3v4898020, Lj0g3v0212769, Lj5g3v1496760, Lj1g3v3974920, Lj6g3v1088740, Lj0g3v0282139, Lj0g3v0231279, Lj2g3v1980810, Lj2g3v3249980, Lj0g3v0274989, Lj3g3v2888600, Lj0g3v0039529, Lj2g3v1455440,
Lj2g3v1472960, Lj0g3v0155249, Lj2g3v0571600, Lj0g3v0042849, Lj0g3v0177419, Lj1g3v4865600, Lj1g3v0449050, Lj0g3v0005669, Lj0g3v0132519, Lj0g3v0133569, Lj0g3v0157039, Lj5g3v1014950, Lj0g3v0170259, Lj6g3v2044440, Lj0g3v0250569, Lj0g3v0154559, Lj2g3v0727510, Lj1g3v3063830, Lj3g3v2576120, Lj0g3v0252589, Lj5g3v1697020, Lj0g3v0148409, Lj1g3v4979990, Lj5g3v1627950, Lj4g3v0385800,
Lj0g3v0002889, Lj4g3v1154490, Lj6g3v0815590, Lj4g3v3095030, Lj5g3v0655930, Lj5g3v1097080, Lj3g3v3363470, Lj2g3v1389310, Lj0g3v0263619, Lj6g3v1491440, Lj4g3v0109490, Lj3g3v2996070, Lj0g3v0236969, Lj1g3v3150010, Lj2g3v0276560, Lj2g3v1695370, Lj5g3v2111930, Lj0g3v0270789, Lj4g3v1155570, Lj2g3v0039370, Lj3g3v0965420, Lj1g3v0874240, Lj6g3v0028820, Lj2g3v0945270, Lj0g3v0240379,
Lj0g3v0170519, Lj2g3v2088350, Lj4g3v0445460, Lj5g3v1913920, Lj4g3v0094950, Lj0g3v0032839, Lj0g3v0268219, Lj5g3v0196950, Lj5g3v1208030, Lj0g3v0106799, Lj6g3v1048880, Lj2g3v1014260, Lj1g3v1091280, Lj5g3v0975930, Lj1g3v0415460, Lj5g3v0255820, Lj0g3v0069229, Lj1g3v4407530, Lj1g3v4996190, Lj2g3v1079520, Lj4g3v0496690, Lj3g3v0669000, Lj0g3v0170059, Lj1g3v2581090, Lj0g3v0156289,
Lj3g3v1061390, Lj4g3v0188690, Lj0g3v0256319, Lj4g3v1107490, Lj6g3v1066090, Lj2g3v0878900, Lj6g3v1878780, Lj2g3v2902450, Lj3g3v2443330, Lj0g3v0225269, Lj1g3v0898850, Lj2g3v0044900, Lj2g3v1647920, Lj1g3v4830340, Lj1g3v3975540, Lj0g3v0125269, Lj4g3v1202010, Lj1g3v0725760, Lj0g3v0046349, Lj6g3v1093410, Lj5g3v2262850, Lj1g3v1386450, Lj0g3v0034029, Lj0g3v0033749, Lj1g3v1183570,
Lj5g3v1873030, Lj5g3v1697000, Lj2g3v1550370, Lj0g3v0265999, Lj4g3v2365220, Lj0g3v0147409, Lj0g3v0244509, Lj0g3v0267199, Lj2g3v0205750, Lj1g3v4226830, Lj3g3v3541660, Lj0g3v0157469, Lj1g3v4700760, Lj2g3v3245740, Lj5g3v1927250, Lj1g3v0984190, Lj4g3v1389050, Lj0g3v0127579, Lj5g3v0108300, Lj1g3v2265100, Lj0g3v0232429, Lj2g3v2876150, Lj6g3v0819130, Lj0g3v0257629, Lj0g3v0023379,
Lj6g3v1417030, Lj2g3v0438990, Lj3g3v0948950, Lj2g3v0635340, Lj0g3v0287259, Lj4g3v0758130, Lj5g3v1727060, Lj0g3v0177399, Lj2g3v1732370, Lj4g3v1389110, Lj0g3v0069539, Lj3g3v0744770, Lj2g3v0371770, Lj5g3v2265250, Lj5g3v0540000, Lj0g3v0277449, Lj4g3v3020500, Lj6g3v2042990, Lj4g3v1329280, Lj0g3v0038839, Lj2g3v1414910, Lj6g3v0184470, Lj6g3v0585630, Lj4g3v1034220, Lj3g3v2704600,
Lj3g3v3166200, Lj2g3v1707550, Lj0g3v0235669, Lj4g3v1335270, Lj0g3v0225249, Lj2g3v2256410, Lj3g3v0668980, Lj0g3v0174429, Lj0g3v0155129, Lj1g3v0263020, Lj4g3v0450620, Lj4g3v3014680, Lj1g3v0547900, Lj0g3v0247809, Lj5g3v1004330, Lj1g3v2580730, Lj6g3v0437170, Lj1g3v2095920, Lj1g3v4931120, Lj0g3v0279989, Lj0g3v0268239, Lj5g3v2112240, Lj2g3v0533510, Lj1g3v4864340, Lj0g3v0203369,
Lj6g3v1537030, Lj2g3v0932760, Lj1g3v2082110, Lj3g3v1407460, Lj1g3v1147560, Lj2g3v0632130, Lj1g3v0652020, Lj2g3v2245120, Lj0g3v0063089, Lj0g3v0256229, Lj2g3v2147100, Lj1g3v4753390, Lj0g3v0174489, Lj0g3v0014989, Lj5g3v0670160, Lj5g3v2298060, Lj4g3v2539220, Lj2g3v2001680, Lj0g3v0049079, Lj2g3v1659660, Lj0g3v0151579, Lj0g3v0251069, Lj2g3v2902430, Lj1g3v4957810, Lj3g3v2746140,
Lj6g3v0002300, Lj0g3v0288719, Lj1g3v1527390, Lj4g3v0189930, Lj1g3v2979180, Lj3g3v3599410, Lj1g3v2297600, Lj3g3v0428950, Lj0g3v0186899, Lj1g3v0604810, Lj5g3v1129530, Lj0g3v0016199, Lj2g3v1549750, Lj2g3v1648070, Lj0g3v0229459, Lj1g3v4485300, Lj5g3v0900790, Lj2g3v3088170, Lj3g3v2886930, Lj6g3v0815780, Lj0g3v0039649, Lj3g3v0424030, Lj4g3v2120600, Lj3g3v1931830, Lj0g3v0170529,
Lj0g3v0179209, Lj6g3v1929390, Lj3g3v0950490, Lj0g3v0115739, Lj0g3v0263609, Lj5g3v0614520, Lj0g3v0159389, Lj4g3v3099300, Lj1g3v0682740, Lj4g3v2641050, Lj4g3v0654850, Lj0g3v0049839, Lj6g3v1787820, Lj0g3v0107369, Lj5g3v0866950, Lj1g3v4480280, Lj3g3v1931820, Lj0g3v0086039, Lj6g3v1078260, Lj1g3v3892360, Lj3g3v0424020, Lj3g3v3639350, Lj0g3v0097459, Lj1g3v0052090, Lj1g3v3907770,
Lj1g3v2036700, Lj3g3v3033270, Lj1g3v3991520, Lj1g3v2095730, Lj2g3v0604210, Lj0g3v0225239, Lj5g3v1003870, Lj0g3v0234709, Lj1g3v4979980, Lj0g3v0249189, Lj5g3v1697010, Lj0g3v0045169, Lj1g3v1798860, Lj1g3v4590700, Lj0g3v0198079, Lj3g3v0370540, Lj4g3v1286080, Lj1g3v1486330, Lj4g3v1108010, Lj0g3v0060639, Lj0g3v0261439, Lj2g3v1035940, Lj2g3v3373130, Lj2g3v0571630, Lj0g3v0119639,
Lj0g3v0265979, Lj1g3v0318170, Lj1g3v1091240, Lj0g3v0005699, Lj1g3v4694340, Lj4g3v1559440, Lj3g3v0339160, Lj1g3v3948040, Lj2g3v3234670, Lj1g3v0414640, Lj5g3v0539910, Lj2g3v1647720, Lj0g3v0003869, Lj5g3v2045120, Lj0g3v0217709, Lj1g3v2938560, Lj0g3v0159769, Lj1g3v4753210, Lj2g3v0146740, Lj5g3v0931510, Lj2g3v1451850, Lj0g3v0184809, Lj0g3v0033419, Lj0g3v0162809, Lj2g3v1968390,
Lj3g3v3336220, Lj3g3v3737680, Lj1g3v1991810, Lj2g3v1019900, Lj0g3v0179249, Lj6g3v0859020, Lj2g3v1695360, Lj0g3v0156819, Lj1g3v0415780, Lj1g3v2582330, Lj2g3v0776810, Lj6g3v1721620, Lj0g3v0181999
